Lipid IV(A) biosynthesis in Saezia sanguinis

Class: Glycolipid biosynthesis. Proteins placed by automatic annotation (unreviewed entries).

Sub-pathway: lipid IV(A) from (3R)-3-hydroxytetradecanoyl-[acyl-carrier-protein] and UDP-N-acetyl-alpha-D-glucosamine
Step 1 of 6: acyl-[acyl-carrier-protein]--UDP-N-acetylglucosamine O-acyltransferase (EC 2.3.1.129). Genes: lpxA (CUZ56_00490, A0A433SGX8)
  a (3R)-hydroxyacyl-[ACP] + UDP-N-acetyl-alpha-D-glucosamine = a UDP-3-O-[(3R)-3-hydroxyacyl]-N-acetyl-alpha-D-glucosamine + holo-[ACP] [RHEA:67812]
Step 2 of 6: UDP-3-O-acyl-N-acetylglucosamine deacetylase (EC 3.5.1.108). Genes: lpxC (CUZ56_01655, A0A433SDP3)
  a UDP-3-O-[(3R)-3-hydroxyacyl]-N-acetyl-alpha-D-glucosamine + H2O = a UDP-3-O-[(3R)-3-hydroxyacyl]-alpha-D-glucosamine + acetate [RHEA:67816]
Step 4 of 6: UDP-2,3-diacylglucosamine diphosphatase (EC 3.6.1.54). Genes: lpxH (CUZ56_00298, A0A433SGE2)
  UDP-2-N,3-O-bis[(3R)-3-hydroxytetradecanoyl]-alpha-D-glucosamine + H2O = 2-N,3-O-bis[(3R)-3-hydroxytetradecanoyl]-alpha-D-glucosaminyl 1-phosphate + UMP + 2 H(+) [RHEA:25213]
Step 6 of 6: tetraacyldisaccharide 4'-kinase (EC 2.7.1.130). Genes: lpxK (CUZ56_02454, A0A433SB33)
  a lipid A disaccharide + ATP = a lipid IVA + ADP + H(+) [RHEA:67840]
